Fatty acid biosynthesis in Jimgerdemannia flammicorona

Class: Lipid metabolism. Proteins placed by automatic annotation (unreviewed entries).

Member: very-long-chain (3R)-3-hydroxyacyl-CoA dehydratase (EC 4.2.1.134). Genes: BC938DRAFT_478596 (A0A433QMP5)
  a very-long-chain (3R)-3-hydroxyacyl-CoA = a very-long-chain (2E)-enoyl-CoA + H2O [RHEA:45812]
Member: very-long-chain 3-oxoacyl-CoA reductase (EC 1.1.1.330). Genes: BC938DRAFT_481475 (A0A433QWU7)
  a very-long-chain (3R)-3-hydroxyacyl-CoA + NADP(+) = a very-long-chain 3-oxoacyl-CoA + NADPH + H(+) [RHEA:48680]
Other members. Genes: BC936DRAFT_142877 (A0A433A064), BC938DRAFT_481806 (A0A433QFG8), BC938DRAFT_481339 (A0A433QGD8)
